Organism: Roseateles puraquae. Proteins placed by automatic annotation (unreviewed entries).

Sub-pathway: alpha-ribazole from 5,6-dimethylbenzimidazole
Step 1 of 2: nicotinate-nucleotide--dimethylbenzimidazole phosphoribosyltransferase (EC 2.4.2.21). Genes: cobT (CDO81_01170, A0A254NJY6), CDO81_06340 (A0A254NNP4)
  5,6-dimethylbenzimidazole + nicotinate beta-D-ribonucleotide = alpha-ribazole 5'-phosphate + nicotinate + H(+) [RHEA:11196]

Pathway: alpha-ribazole biosynthesis (nucleoside biosynthesis) in Roseateles puraquae.
